Oxidative phosphorylation in Paenarthrobacter nitroguajacolicus

Class: Energy metabolism. Proteins placed by automatic annotation (unreviewed entries).

Member: cytochrome-c oxidase (EC 7.1.1.9). Genes: ctaD (FQP90_03465, A0A558HBE5)
  4 Fe(II)-[cytochrome c] + O2 + 8 H(+)(in) = 4 Fe(III)-[cytochrome c] + 2 H2O + 4 H(+)(out) [RHEA:11436]
